A KEGG organism pathway
Organism: Mesotoga infera (Prokaryotes > Bacteria > Thermotogota > Mesotoga)
Genes are placed on KEGG's reference pathway by orthology. The organism may not use every step.

## Reaction sequence 1 (genes listed for only part of it)
(1) D-Glucose 1-phosphate => UDP-glucose. UTP + D-Glucose 1-phosphate <=> Diphosphate + UDP-glucose (R00289, EC 2.7.7.9). Catalysed by UTP---glucose-1-phosphate uridylyltransferase: MESINF_0076.
(2) UDP-glucose => Amylose. Reaction R00292. No gene is listed for this step.
(3) From the substrate of step 1: D-Glucose 1-phosphate => ADP-glucose. ATP + D-Glucose 1-phosphate <=> Diphosphate + ADP-glucose (R00948, EC 2.7.7.27). Catalysed by glucose-1-phosphate adenylyltransferase: MESINF_2690, glgC (MESINF_2691).
(4) ADP-glucose => Amylose. ADP-glucose + Amylose <=> ADP + Amylose (R02421, EC 2.4.1.21). Catalysed by starch synthase: glgA (MESINF_0371).
(5) Amylose <=> Starch (R02110, EC 2.4.1.18). Catalysed by 1,4-alpha-glucan branching enzyme: MESINF_1933.

## Reaction sequence 2
(1) Starch => D-Glucose 1-phosphate. Starch + Orthophosphate <=> Amylose + D-Glucose 1-phosphate (R02111, EC 2.4.1.1). Catalysed by glycogen phosphorylase: MESINF_0244; pullulanase: pulA (MESINF_2218).
(2) D-Glucose 1-phosphate <=> D-Glucose 6-phosphate (R08639, EC 5.4.2.2). Catalysed by phosphoglucomutase: pgcA (MESINF_0367), pgcA (MESINF_1921).

## Further reactions
D-Glucose => D-Glucose 6-phosphate. ATP + D-Glucose <=> ADP + D-Glucose 6-phosphate (R00299, EC 2.7.1.2). Catalysed by glucokinase: MESINF_0117, MESINF_0320, MESINF_1150, MESINF_1504.
D-Glucose + ADP-glucose => alpha,alpha-Trehalose. ADP-glucose + D-Glucose <=> alpha,alpha-Trehalose + ADP (R08946, EC 2.4.1.245). Catalysed by trehalose synthase: treT (MESINF_2196).
D-Glucose + UDP-glucose => alpha,alpha-Trehalose. UDP-glucose + D-Glucose <=> alpha,alpha-Trehalose + UDP (R11306, EC 2.4.1.245). Catalysed by trehalose synthase: treT.
D-Glucose 6-phosphate <=> D-Fructose 6-phosphate (R00771, EC 5.3.1.9). Catalysed by glucose-6-phosphate isomerase: pgi (MESINF_2165).
Cellobiose => D-Glucose. Cellobiose + H2O <=> 2 D-Glucose (R00306, EC 3.2.1.21). Catalysed by beta-glucosidase: MESINF_1317; beta-glucosidase: MESINF_0264.
Cellobiose => D-Glucose 1-phosphate + D-Glucose. Cellobiose + Orthophosphate <=> D-Glucose 1-phosphate + D-Glucose (R00952, EC 2.4.1.20). Catalysed by cellobiose phosphorylase: MESINF_1315.
Cellodextrin => Cellobiose + D-Glucose. Cellodextrin + (n-2) H2O <=> (n-2) D-Glucose + Cellobiose (R02887, EC 3.2.1.21). Catalysed by beta-glucosidase: MESINF_1317; beta-glucosidase: MESINF_0264.
Starch <=> Dextrin + Maltose (R02112, EC 3.2.1.133). Catalysed by cyclomaltodextrinase / maltogenic alpha-amylase / neopullulanase: MESINF_0819, MESINF_1008, MESINF_1049, MESINF_2173.
Maltose => D-Glucose. Maltose + H2O <=> 2 D-Glucose (R00028, EC 3.2.1.20). Catalysed by alpha-glucosidase: MESINF_1046.
Cyclomaltodextrin => Maltodextrin. Cyclomaltodextrin + H2O <=> Maltodextrin (R03122, EC 3.2.1.54). Catalysed by cyclomaltodextrinase / maltogenic alpha-amylase / neopullulanase: MESINF_0819, MESINF_1008, MESINF_1049, MESINF_2173.
Maltodextrin => Maltose. Maltodextrin + H2O <=> Maltose (R11262, EC 3.2.1.133). Catalysed by cyclomaltodextrinase / maltogenic alpha-amylase / neopullulanase: MESINF_0819, MESINF_1008, MESINF_1049, MESINF_2173.
UDP-glucose => Sucrose 6'-phosphate. UDP-glucose + D-Fructose 6-phosphate <=> UDP + Sucrose 6'-phosphate (R00766, EC 2.4.1.14). Catalysed by sucrose-phosphate synthase: MESINF_0949.
Sucrose => D-Glucose + D-Fructose. Sucrose + H2O <=> D-Fructose + D-Glucose (R00801, EC 3.2.1.20). Catalysed by alpha-glucosidase: MESINF_1046.
D-Fructose => D-Fructose 6-phosphate. ATP + D-Fructose <=> ADP + D-Fructose 6-phosphate (R00760, EC 2.7.1.4). Catalysed by fructokinase: MESINF_0967.
beta-D-Glucoside => D-Glucose. beta-D-Glucoside + H2O <=> D-Glucose + ROH (R03527, EC 3.2.1.21). Catalysed by beta-glucosidase: MESINF_1317; beta-glucosidase: MESINF_0264.

The pathway described above: Starch and sucrose metabolism - Mesotoga infera
KEGG pathway minf00500
Class: Metabolism > Carbohydrate metabolism

## Modules complete in this genome
Glycogen biosynthesis, glucose-1P => glycogen/starch (M00854)
